Organism: Mus musculus (translated from human by orthology)

Regulation collected from pathway and interaction resources:
1. [this gene product] ([this gene product]) acts on [this gene product] [DIP, HINT, dbPTM, iPTMnet; PMID 27320834, 21981917]

Target: Naa60
Identifier: Q9DBU2
Protein name: N-alpha-acetyltransferase 60